Regulon: evm.TU.supercontig_78.76 targets
Species: Carica papaya
Database: PlantRegMap
Method: promoter motif matches that lie in conserved elements or pass the FunTFBS conservation filter

Targets with a functional binding site (FunTFBS) (27):
evm.TU.supercontig_1.424, evm.TU.supercontig_106.25, evm.TU.supercontig_1097.2, evm.TU.supercontig_112.92, evm.TU.supercontig_12.204, evm.TU.supercontig_12.79, evm.TU.supercontig_145.23, evm.TU.supercontig_157.7, evm.TU.supercontig_16.175, evm.TU.supercontig_165.47, evm.TU.supercontig_18.104, evm.TU.supercontig_207.13, evm.TU.supercontig_245.12, evm.TU.supercontig_28.44, evm.TU.supercontig_3.152, evm.TU.supercontig_39.57, evm.TU.supercontig_48.49, evm.TU.supercontig_5.11, evm.TU.supercontig_50.34, evm.TU.supercontig_6.120, evm.TU.supercontig_6.251, evm.TU.supercontig_6.281, evm.TU.supercontig_7.88, evm.TU.supercontig_83.73, evm.TU.supercontig_84.108,
evm.TU.supercontig_90.63, evm.TU.supercontig_92.73

Targets with a motif in a conserved element (74):
evm.TU.supercontig_1.29, evm.TU.supercontig_106.46, evm.TU.supercontig_1082.3, evm.TU.supercontig_113.34, evm.TU.supercontig_116.19, evm.TU.supercontig_1199.2, evm.TU.supercontig_12.149, evm.TU.supercontig_120.4, evm.TU.supercontig_126.42, evm.TU.supercontig_126.43, evm.TU.supercontig_13.162, evm.TU.supercontig_130.35, evm.TU.supercontig_139.70, evm.TU.supercontig_14.165, evm.TU.supercontig_140.25, evm.TU.supercontig_142.28, evm.TU.supercontig_144.14, evm.TU.supercontig_156.5, evm.TU.supercontig_1597.1, evm.TU.supercontig_18.243, evm.TU.supercontig_1868.3, evm.TU.supercontig_19.54, evm.TU.supercontig_197.9, evm.TU.supercontig_198.22, evm.TU.supercontig_2.210,
evm.TU.supercontig_20.92, evm.TU.supercontig_200.24, evm.TU.supercontig_205.6, evm.TU.supercontig_21.111, evm.TU.supercontig_213.6, evm.TU.supercontig_247.2, evm.TU.supercontig_27.175, evm.TU.supercontig_3.184, evm.TU.supercontig_34.142, evm.TU.supercontig_34.90, evm.TU.supercontig_36.202, evm.TU.supercontig_36.34, evm.TU.supercontig_4.36, evm.TU.supercontig_42.24, evm.TU.supercontig_43.63, evm.TU.supercontig_448.1, evm.TU.supercontig_47.29, evm.TU.supercontig_47.52, evm.TU.supercontig_5.236, evm.TU.supercontig_5.314, evm.TU.supercontig_50.103, evm.TU.supercontig_50.141, evm.TU.supercontig_51.19, evm.TU.supercontig_53.149, evm.TU.supercontig_55.18,
evm.TU.supercontig_55.187, evm.TU.supercontig_57.19, evm.TU.supercontig_6.260, evm.TU.supercontig_64.133, evm.TU.supercontig_64.31, evm.TU.supercontig_64.58, evm.TU.supercontig_65.54, evm.TU.supercontig_66.57, evm.TU.supercontig_68.26, evm.TU.supercontig_69.28, evm.TU.supercontig_75.80, evm.TU.supercontig_752.2, evm.TU.supercontig_79.23, evm.TU.supercontig_8.184, evm.TU.supercontig_8.26, evm.TU.supercontig_8.265, evm.TU.supercontig_81.131, evm.TU.supercontig_84.96, evm.TU.supercontig_85.28, evm.TU.supercontig_85.66, evm.TU.supercontig_863.2, evm.TU.supercontig_95.22, evm.TU.supercontig_997.3, gevm.TU.contig_30463.6
